Transport, Outer Membrane Porin in Nostocales cyanobacterium HT 58 2
Subsystem of EMBL GEMs Nostocales cyanobacterium HT 58 2, a genome-scale metabolic model of Nostocales cyanobacterium HT 58 2. It holds 69 reactions and 2 genes.
The model file names no subsystems; reactions are grouped by the subsystem or pathway that their identifiers have in BiGG, VMH, KEGG or MetaCyc, so a group may be only a fragment of its pathway.

- L-alanine-D-glutamate-meso-2,6-diaminoheptanedioate-D-alanine [extracellular space] <=> L-alanine-D-glutamate-meso-2,6-diaminoheptanedioate-D-alanine [periplasm]. LalaDgluMdapDala (pentapeptide) transport via diffusion (extracellular to periplasm), no gene assigned.
- Acetate [extracellular space] <=> Acetate [periplasm]. Acetate transport via diffusion (extracellular to periplasm), encoded by WP_087540447.1.
- L-Alanine [extracellular space] <=> L-Alanine [periplasm]. L-alanine transport via diffusion (extracellular to periplasm), no gene assigned.
- N-Acetyl-D-glucosamine(anhydrous)N-Acetylmuramic acid [extracellular space] <=> N-Acetyl-D-glucosamine(anhydrous)N-Acetylmuramic acid [periplasm]. GlcNAc-anhMurNAc transport via diffusion (extracellular to periplasm), no gene assigned.
- L-Arginine [extracellular space] <=> L-Arginine [periplasm]. L-arginine transport via diffusion (extracellular to periplasm), no gene assigned.
- Arsenite [extracellular space] <=> Arsenite [periplasm]. Arsenite transport via diffusion (extracellular to periplasm), no gene assigned.
- L-Aspartate [extracellular space] <=> L-Aspartate [periplasm]. L-aspartate transport via diffusion (extracellular to periplasm), no gene assigned.
- Butanesulfonate [extracellular space] <=> Butanesulfonate [periplasm]. Butanesulfonate transport via diffusion (extracellular to periplasm), encoded by WP_087540447.1.
- Butyrate (n-C4:0) [extracellular space] <=> Butyrate (n-C4:0) [periplasm]. Butyrate transport via diffusion (extracellular to periplasm), encoded by WP_087540447.1.
- Calcium [extracellular space] <=> Calcium [periplasm]. Calcium (Ca+2) transport via diffusion (extracellular to periplasm) (EC 3.6.3.8), encoded by WP_087540447.1.
- Cadmium [extracellular space] <=> Cadmium [periplasm]. Cadmium (Cd+2) transport via diffusion (extracellular to periplasm), encoded by WP_087540447.1.
- Chloride [extracellular space] <=> Chloride [periplasm]. Chloride (Cl-1) transport via diffusion (extracellular to periplasm), encoded by WP_087540447.1.
- CO2 [extracellular space] <=> CO2 [periplasm]. CO2 transport via diffusion (extracellular to periplasm), encoded by WP_087540447.1.
- Co2+ [extracellular space] <=> Co2+ [periplasm]. Cobalt (Co+2) transport via diffusion (extracellular to periplasm), encoded by WP_087540447.1.
- Cu2+ [extracellular space] <=> Cu2+ [periplasm]. Copper (Cu+2) transport via diffusion (extracellular to periplasm), encoded by WP_087540447.1.
- Cu+ [extracellular space] <=> Cu+ [periplasm]. Copper (Cu+1) transport via diffusion (extracellular to periplasm), encoded by WP_087540447.1.
- D-Alanine [extracellular space] <=> D-Alanine [periplasm]. D-Alanine transport via diffusion (extracellular to periplasm), no gene assigned.
- Ethanesulfonate [extracellular space] <=> Ethanesulfonate [periplasm]. Ethanesulfonate transport via diffusion (extracellular to periplasm), encoded by WP_087540447.1.
- Ethanol [extracellular space] <=> Ethanol [periplasm]. Ethanol transport via diffusion (extracellular to periplasm), encoded by WP_087540447.1.
- Fe2+ [extracellular space] <=> Fe2+ [periplasm]. Iron (II) transport via diffusion (extracellular to periplasm), encoded by WP_087540447.1.
- Fe3+ [extracellular space] <=> Fe3+ [periplasm]. Iron (III) transport via diffusion (extracellular to periplasm), encoded by WP_087540447.1.
- Formamide [extracellular space] <=> Formamide [periplasm]. Formamide transport via diffusion extracellular to periplasm, no gene assigned.
- Formate [extracellular space] <=> Formate [periplasm]. Formate transport via diffusion (extracellular to periplasm), encoded by WP_087540447.1.
- D-Glucose 1-phosphate [extracellular space] <=> D-Glucose 1-phosphate [periplasm]. D-glucose 1-phosphate transport via diffusion, no gene assigned.
- Glycerophosphoglycerol [extracellular space] <=> Glycerophosphoglycerol [periplasm]. Glycerophoglycerol transport via diffusion (extracellular to periplasm), no gene assigned.
- Alpha-D-Galactose 1-phosphate [extracellular space] <=> Alpha-D-Galactose 1-phosphate [periplasm]. D-galactose 1-phosphate transport via diffusion (extracellular to periplasm), no gene assigned.
- D-Galactose [extracellular space] <=> D-Galactose [periplasm]. D-galactose transport via diffusion (extracellular to periplasm), no gene assigned.
- D-Glucose [extracellular space] <=> D-Glucose [periplasm]. Glucose transport via diffusion (extracellular to periplasm), no gene assigned.
- D-Glucuronate [extracellular space] <=> D-Glucuronate [periplasm]. D-glucuronat transport via diffusion (extracellular to periplasm), encoded by WP_087540447.1.
- L-Glutamine [extracellular space] <=> L-Glutamine [periplasm]. L-glutamine transport via diffusion (extracellular to periplasm), no gene assigned.
- Glycolate [extracellular space] <=> Glycolate [periplasm]. Glycolate transport via diffusion (extracellular to periplasm), no gene assigned.
- Glycerol [extracellular space] <=> Glycerol [periplasm]. Glycerol transport via diffusion (extracellular to periplasm), encoded by WP_087540447.1.
- Glycine [extracellular space] <=> Glycine [periplasm]. Glycine transport via diffusion (extracellular to periplasm), no gene assigned.
- Reduced glutathione [extracellular space] <=> Reduced glutathione [periplasm]. Glutathione transport via diffusion (extracellular to periplasm), no gene assigned.
- H2O [extracellular space] <=> H2O [periplasm]. H2O transport via diffusion (extracellular to periplasm), encoded by WP_087540447.1 or WP_087546461.1 (can also be spontaneous).
- H2 [extracellular space] <=> H2 [periplasm]. Hydrogen transport via diffusion (extracellular to periplasm), encoded by WP_087540447.1.
- L-Histidine [extracellular space] <=> L-Histidine [periplasm]. L-histidine transport via diffusion (extracellular to periplasm), no gene assigned.
- H+ [extracellular space] <=> H+ [periplasm]. Proton transport via diffusion (extracellular to periplasm), encoded by WP_087540447.1.
- Hypoxanthine [extracellular space] <=> Hypoxanthine [periplasm]. Hypoxanthine transport via diffusion (extracellular to periplasm), encoded by WP_087540447.1.
- L-Isoleucine [extracellular space] <=> L-Isoleucine [periplasm]. L-isoleucine transport via diffusion (extracellular to periplasm), encoded by WP_087540447.1.
- Isethionic acid [extracellular space] <=> Isethionic acid [periplasm]. Isethionate transport via diffusion (extracellular to periplasm), encoded by WP_087540447.1.
- Potassium [extracellular space] <=> Potassium [periplasm]. Potassium transport via diffusion (extracellular to periplasm), encoded by WP_087540447.1.
- L-Leucine [extracellular space] <=> L-Leucine [periplasm]. L-leucine transport via diffusion (extracellular to periplasm), encoded by WP_087540447.1.
- Melibiose [extracellular space] <=> Melibiose [periplasm]. Melibiose transport via diffusion (extracellular to periplasm), no gene assigned.
- Methanol [extracellular space] <=> Methanol [periplasm]. Methanol transport via diffusion (extracellular to periplasm), encoded by WP_087540447.1.
- Magnesium [extracellular space] <=> Magnesium [periplasm]. Magnesium (Mg+2) transport via diffusion (extracellular to periplasm), encoded by WP_087540447.1.
- Mn2+ [extracellular space] <=> Mn2+ [periplasm]. Manganese (Mn+2) transport via diffusion (extracellular to periplasm), encoded by WP_087540447.1.
- Molybdate [extracellular space] <=> Molybdate [periplasm]. Molybdate transport via diffusion (extracellular to periplasm), encoded by WP_087540447.1.
- Methanesulfonate [extracellular space] <=> Methanesulfonate [periplasm]. Methanesulfonate transport via diffusion (extracellular to periplasm), encoded by WP_087540447.1.
- Nitrous oxide [extracellular space] <=> Nitrous oxide [periplasm]. Nitrious oxide transport via diffusion (extracellular to periplasm), no gene assigned.
- Sodium [extracellular space] <=> Sodium [periplasm]. Sodium transport via diffusion (extracellular to periplasm), encoded by WP_087540447.1.
- Ammonium [extracellular space] <=> Ammonium [periplasm]. Ammonia transport via diffusion (extracellular to periplasm), encoded by WP_087540447.1 (can also be spontaneous).
- Nickel [extracellular space] <=> Nickel [periplasm]. Nickel transport via diffusion (extracellular to periplasm), encoded by WP_087540447.1.
- Nitrite [extracellular space] <=> Nitrite [periplasm]. Nitrite transport via diffusion (extracellular to periplasm), encoded by WP_087540447.1.
- Nitrate [extracellular space] <=> Nitrate [periplasm]. Nitrate transport via diffusion (extracellular to periplasm), encoded by WP_087540447.1.
- Phosphate [extracellular space] <=> Phosphate [periplasm]. Phosphate transport via diffusion (extracellular to periplasm), encoded by WP_087540447.1.
- Propionate (n-C3:0) [extracellular space] <=> Propionate (n-C3:0) [periplasm]. Propionate transport via diffusion, encoded by WP_087540447.1.
- L-Proline [extracellular space] <=> L-Proline [periplasm]. L-proline transport via diffusion (extracellular to periplasm), no gene assigned.
- Putrescine [extracellular space] <=> Putrescine [periplasm]. Putrescine transport via diffusion (extracellular to periplasm), no gene assigned.
- Pyruvate [extracellular space] <=> Pyruvate [periplasm]. Pyruvate transport via diffusion (extracellular to periplasm), encoded by WP_087540447.1.
- Sulfite [extracellular space] <=> Sulfite [periplasm]. Sulfite transport via diffusion (extracellular to periplasm), encoded by WP_087540447.1.
- Sulfate [extracellular space] <=> Sulfate [periplasm]. Sulfate transport via diffusion (extracellular to periplasm), encoded by WP_087540447.1.
- Sulfoacetate [extracellular space] <=> Sulfoacetate [periplasm]. Sulfoaceate transport via diffusion (extracellular to periplasm), encoded by WP_087540447.1.
- Taurine [extracellular space] <=> Taurine [periplasm]. Taurine transport via diffusion (extracellular to periplasm), encoded by WP_087540447.1.
- L-Threonine [extracellular space] <=> L-Threonine [periplasm]. L-threonine transport via diffusion (extracellular to periplasm), no gene assigned.
- Thiosulfate [extracellular space] <=> Thiosulfate [periplasm]. Thiosulfate transport via diffusion (extracellular to periplasm), encoded by WP_087540447.1.
- Urea [extracellular space] <=> Urea [periplasm]. Urea transport via diffusion (extracellular to periplasm), no gene assigned.
- L-Valine [extracellular space] <=> L-Valine [periplasm]. L-valine transport via diffusion (extracellular to periplasm), encoded by WP_087540447.1.
- Zinc [extracellular space] <=> Zinc [periplasm]. Zinc (Zn+2) transport via diffusion (extracellular to periplasm), encoded by WP_087540447.1.